Enterobacter cloacae complex sp. FDAARGOS_77

Carbohydrate-active enzymes of this genome, by CAZy family (locus or protein name [GenBank protein]).
Taxonomy ID: 2027919
Lineage: cellular organisms; Bacteria; Pseudomonadati; Pseudomonadota; Gammaproteobacteria; Enterobacterales; Enterobacteriaceae; Enterobacter; Enterobacter cloacae complex; unclassified Enterobacter cloacae complex
Glycoside Hydrolases (GH) in 63 proteins; GlycosylTransferases (GT) in 43 proteins; Carbohydrate Esterases (CE) in 6 proteins; Carbohydrate-Binding Modules (CBM) in 13 proteins

GH1
  MC67_21600 [AVG37190.1]
  MC67_05955 [AVG34384.1]
  MC67_14865 [AVG35972.1]
  MC67_18275 [AVG36586.1]
  MC67_20395 [AVG36971.1]
  MC67_19040 [AVG36724.1]
GH2
  MC67_07715 (LacZ) [AVG34696.1]
GH3
  MC67_04060 [AVG37729.1]
  MC67_21640 [AVG37198.1]
  MC67_03395 [AVG33905.1]
GH4
  MC67_14745 [AVG35949.1]
  MC67_03610 [AVG33946.1]
  MC67_20185 [AVG36930.1]
GH5
  MC67_10310 [AVG35171.1]
GH8
  MC67_13460 [AVG35723.1]
  MC67_13420 [AVG35715.1]
GH13
  MC67_16970 (TreC) [AVG36359.1]
  MC67_15385 [AVG36072.1]
  MC67_22530 [AVG37864.1]
  MC67_01910 (TreY) [AVG33632.1]
  MC67_02755 [AVG33789.1]
GH18+CBM5+CBM5
  MC67_05580 [AVG34312.1]
GH19
  MC67_08410 [AVG34828.1]
GH19+CBM73
  MC67_05570 [AVG34310.1]
GH20
  MC67_16990 [AVG36362.1]
GH23
  MC67_18030 [AVG36542.1]
  MC67_08310 [AVG34810.1]
  MC67_09745 [AVG35072.1]
  MC67_23435 [AVG37527.1]
  MC67_05575 [AVG34311.1]
  MC67_20040 [AVG36901.1]
GH23+CBM50+CBM50
  MC67_08750 [AVG34890.1]
GH24
  MC67_19715 [AVG36842.1]
  MC67_17300 [AVG36415.1]
  MC67_00150 [AVG37688.1]
GH31
  MC67_05930 [AVG34379.1]
  MC67_14290 [AVG35868.1]
  MC67_15045 [AVG36005.1]
GH32
  MC67_02035 [AVG33652.1]
GH36
  MC67_10680 [AVG35238.1]
GH37
  MC67_13345 (TreF) [AVG35702.1]
  MC67_23455 (TreA) [AVG37531.1]
GH38
  MC67_06455 [AVG34473.1]
GH43
  MC67_09235 [AVG34973.1]
GH43+CBM91
  MC67_17070 [AVG36375.1]
GH65
  MC67_02720 [AVG33783.1]
GH73
  MC67_15390 [AVG36073.1]
  MC67_04195 (FlgJ) [AVG34049.1]
GH77
  MC67_11950 [AVG35468.1]
GH102
  MC67_18640 [AVG36647.1]
GH103
  MC67_19120 [AVG36740.1]
GH108
  MC67_05110 [AVG34222.1]
GH186
  MC67_04360 (MdoG) [AVG34079.1]
  MC67_01485 (MdoD) [AVG33556.1]
GHnc
  MC67_12800 [AVG35614.1]
  MC67_14775 [AVG35955.1]
  MC67_04105 [AVG34032.1]
GT2
  MC67_04355 [AVG34078.1]
  MC67_15155 [AVG36026.1]
  MC67_22020 [AVG37270.1]
  MC67_21895 (WcaA) [AVG37245.1]
  MC67_17935 (PgaC) [AVG36525.1]
  MC67_15240 [AVG36043.1]
  MC67_15195 [AVG36034.1]
  MC67_12165 [AVG35509.1]
  MC67_22045 [AVG37274.1]
  MC67_21915 (WcaE) [AVG37249.1]
  MC67_22055 [AVG37276.1]
  MC67_13430 (BcsA) [AVG35717.1]
  MC67_15165 [AVG36028.1]
  MC67_22555 [AVG37367.1]
GT4
  MC67_15235 [AVG36042.1]
  MC67_21940 (WcaI) [AVG37254.1]
  MC67_15175 [AVG36030.1]
  MC67_21970 (WcaL) [AVG37260.1]
  MC67_15170 [AVG36029.1]
GT5
  MC67_11990 [AVG35476.1]
GT9
  MC67_15180 (RfaQ) [AVG36031.1]
  MC67_15210 [AVG36037.1]
  MC67_15205 [AVG36036.1]
GT17
  MC67_23155 [AVG37477.1]
GT19
  MC67_08905 [AVG34913.1]
GT20
  MC67_22780 [AVG37408.1]
GT26
  MC67_13765 [AVG35774.1]
GT28
  MC67_09350 (MurG) [AVG34994.1]
GT30
  MC67_15160 [AVG36027.1]
GT35
  MC67_11985 [AVG35475.1]
  MC67_11955 [AVG35469.1]
GT51
  MC67_11010 [AVG35300.1]
  MC67_20200 [AVG36933.1]
  MC67_09065 (MrcB) [AVG34943.1]
  MC67_11850 [AVG35450.1]
GT56
  MC67_13775 [AVG35776.1]
GT83
  MC67_12150 [AVG35506.1]
GT119
  MC67_09355 [AVG34995.1]
  MC67_06820 [AVG34530.1]
GT120
  MC67_13770 [AVG35775.1]
GT121
  MC67_15190 [AVG36033.1]
GTnc
  MC67_21905 (WcaC) [AVG37247.1]
  MC67_05090 [AVG34218.1]
CE4
  MC67_04665 (PuuE) [AVG34137.1]
CE4+GH153
  MC67_17940 (PgaB) [AVG36526.1]
CE8
  MC67_06260 [AVG34442.1]
CE9
  MC67_06665 [AVG34510.1]
  MC67_10665 (NagA) [AVG35235.1]
CE11
  MC67_09320 (LpxC) [AVG34988.1]
CBM34+GH13
  MC67_08025 [AVG34753.1]
CBM48+GH13
  MC67_12000 [AVG35478.1]
  MC67_01915 (TreZ) [AVG33633.1]
  MC67_01905 (GlgX) [AVG33631.1]
CBM50
  MC67_23005 [AVG37452.1]
  MC67_18345 [AVG37831.1]
  MC67_18885 [AVG36694.1]
  MC67_17575 [AVG36467.1]
CBMnc+GH13
  MC67_12005 [AVG37789.1]